EMBL GEMs Nocardioides psychrotolerans CGMCC 1 11156: Vitamins and Cofactor Biosynthesis
Organism: Nocardioides psychrotolerans CGMCC 1 11156
3 reactions and 3 genes.
The model file names no subsystems; reactions are grouped by the subsystem or pathway that their identifiers have in BiGG, VMH, KEGG or MetaCyc, so a group may be only a fragment of its pathway.

1. Acyl Carrier Protein Synthase (ACPS), EC 3.6.1.-
   Coenzyme A + H2O => 2 H+ + Pantetheine 4'-phosphate + Adenosine 3',5'-bisphosphate  (cytosol)
   Genes: WP_091111229.1

2. 2C-methyl-D-erythritol 2,4 cyclodiphosphate dehydratase (MECDPDH4)
   2-C-methyl-D-erythritol 2,4-cyclodiphosphate + H+ + Ferredoxin (reduced form 4:2) => 1-hydroxy-2-methyl-2-(E)-butenyl 4-diphosphate + H2O + Ferredoxin (oxidized form 4:2)  (cytosol)
   Genes: WP_091110464.1

3. Phosphopantothenate-cysteine ligase (PPNCL), EC 6.3.2.5
   D-4'-Phosphopantothenate + CTP + L-Cysteine => N-((R)-4-Phosphopantothenoyl)-L-cysteine + CDP + H+ + Phosphate  (cytosol)
   Genes: WP_091114962.1